EMBL GEMs Bacillus vireti DSM 15602: Nucleotide Metabolism
Organism: Bacillus vireti DSM 15602
4 reactions and 5 genes.
The model file names no subsystems; reactions are grouped by the subsystem or pathway that their identifiers have in BiGG, VMH, KEGG or MetaCyc, so a group may be only a fragment of its pathway.

1. Adenylate kinase (Inorganic triphosphate), EC 2.7.4.3
   AMP + Inorganic triphosphate <-> ADP + Diphosphate  (cytosol)
   Genes: WP_024027888.1

2. CMP deaminase, EC 3.5.4.12
   CMP + H+ + H2O -> Ammonium + UMP  (cytosol)
   Genes: WP_024029930.1

3. CTP synthase  NH3, EC 6.3.4.2
   ATP + Ammonium + UTP -> ADP + CTP + 2 H+ + Phosphate  (cytosol)
   Genes: WP_024031052.1

4. 5-Methylcytosine aminohydrolase, EC 3.5.4.1
   H+ + H2O + 5-Methylcytosine <-> Ammonium + Thymine  (cytosol)
   Genes: WP_024026298.1 or WP_024031055.1